# Cellular respiration > oxidative phosphorylation > NADH dehydrogenase complex > module P (proton translocation) > component ND6/NQO10

Organism: Lolium perenne
Source: MapMan bin assignment (PLAZA 5.0)

Genes assigned to this bin (2):
- V3.Lp_chr3_0G16978
- V3.Lp_chr6_0G20042

Identifier: 2.4.1.3.7
Parent bin: Cellular respiration > oxidative phosphorylation > NADH dehydrogenase complex > module P (proton translocation)
